Phosphonate and phosphinate metabolism - Citrobacter freundii CFNIH1
KEGG pathway cfd00440
Organism: Citrobacter freundii CFNIH1 (Prokaryotes > Bacteria > Enterobacteria > Citrobacter)
Genes are placed on KEGG's reference pathway by orthology. The organism may not use every step.
Class: Metabolism > Metabolism of other amino acids

Natural products containing carbon-phosphorous bonds, so-called C-P compounds, are derivatives of phosphonate and phosphinate with substitution of alkyl group for hydrogen of phosphorus-hydrogen bonds. C-P compounds have been found in many organisms, but only protists and bacteria, mostly Actinobacteria, have biosynthetic capacity. A common reaction in the biosynthetic pathway is C-P bond forming reaction from phosphoenolpyruvate (PEP) to phosphonopyruvate (PnPy) catalyzed by PEP phosphomutase. 2-Aminoethylphosphonate (AEP) is the most abundant C-P compound in the natural world. AEP derivatives include phosphonoprotein, phosphonoglycan, and phosphonolipid. Other known C-P compounds are bioactive substances used in medicine (antibiotics) and agriculture (herbicide) such as fosfomycin, FR-33289, rhizocticin, and bialaphos.

Reactions
Methylphosphonate => alpha-D-Ribose 1-methylphosphonate 5-triphosphate. ATP + Methylphosphonate <=> alpha-D-Ribose 1-methylphosphonate 5-triphosphate + Adenine (R10185, EC 2.7.8.37). Catalysed by alpha-D-ribose 1-methylphosphonate 5-triphosphate synthase subunit PhnL: CFNIH1_08150; alpha-D-ribose 1-methylphosphonate 5-triphosphate synthase subunit PhnI: CFNIH1_08165; alpha-D-ribose 1-methylphosphonate 5-triphosphate synthase subunit PhnH: phnH (CFNIH1_08170); alpha-D-ribose 1-methylphosphonate 5-triphosphate synthase subunit PhnG: CFNIH1_08175.
alpha-D-Ribose 1-methylphosphonate 5-triphosphate => alpha-D-Ribose 1-methylphosphonate 5-phosphate. alpha-D-Ribose 1-methylphosphonate 5-triphosphate + H2O <=> alpha-D-Ribose 1-methylphosphonate 5-phosphate + Diphosphate (R10186, EC 3.6.1.63). Catalysed by alpha-D-ribose 1-methylphosphonate 5-triphosphate diphosphatase: CFNIH1_08145.
alpha-D-Ribose 1-methylphosphonate 5-phosphate => Methane + alpha-D-Ribose 1,2-cyclic phosphate 5-phosphate. alpha-D-Ribose 1-methylphosphonate 5-phosphate + S-Adenosyl-L-methionine + Reduced acceptor <=> alpha-D-Ribose 1,2-cyclic phosphate 5-phosphate + Methane + L-Methionine + 5'-Deoxyadenosine + Acceptor (R10204, EC 4.7.1.1). Catalysed by alpha-D-ribose 1-methylphosphonate 5-phosphate C-P lyase: CFNIH1_08160.
alpha-D-Ribose 1,2-cyclic phosphate 5-phosphate => D-Ribose 1,5-bisphosphate. alpha-D-Ribose 1,2-cyclic phosphate 5-phosphate + H2O <=> D-Ribose 1,5-bisphosphate (R10205, EC 3.1.4.55). Catalysed by phosphoribosyl 1,2-cyclic phosphate phosphodiesterase: CFNIH1_00280, phnP (CFNIH1_08130).
N-Trimethyl-2-aminoethylphosphonate => CMP-N-trimethyl-2-aminoethylphosphonate. CTP + N-Trimethyl-2-aminoethylphosphonate <=> Diphosphate + CMP-N-trimethyl-2-aminoethylphosphonate (R02590, EC 2.7.7.15). Catalysed by choline-phosphate cytidylyltransferase: CFNIH1_10925.
2-Aminoethylphosphonate => 2-Acetamidoethylphosphonate. Acetyl-CoA + 2-Aminoethylphosphonate <=> 2-Acetamidoethylphosphonate + CoA (R11479, EC 2.3.1.280). Catalysed by (aminoalkyl)phosphonate N-acetyltransferase / [protein]-L-lysine N-acetyltransferase: CFNIH1_08135.

Compounds on the reference map, across all species
Pyruvate; Acetate; Glycine; Formate; Phosphoenolpyruvate; Acetaldehyde; D-Ribose 5-phosphate; D-Ribose 1,5-bisphosphate; Methane; 3-Phosphonopyruvate; Phosphonoacetaldehyde; 2-Aminoethylphosphonate; L-Phosphinothricin; 2-Amino-3-phosphonopropanoate; CMP-2-aminoethylphosphonate; CMP-N-trimethyl-2-aminoethylphosphonate; Diacylglyceryl-2-aminoethylphosphonate; Diacylglyceryl-N-trimethyl-2-aminoethylphosphonate; Lipophosphonoglycan; (2-Amino-1-hydroxyethyl)phosphonate; N-Monomethyl-2-aminoethylphosphonate; N-Dimethyl-2-aminoethylphosphonate; Ceramide 2-aminoethylphosphonate; Phosphonoacetate; Ciliatocholate; 1-Carboxyvinyl carboxyphosphonate; 3-(Hydrohydroxyphosphoryl)pyruvate; 2-Hydroxyethylphosphonate; Hydroxymethylphosphonate; Phosphonoformate; Bialaphos; N-Trimethyl-2-aminoethylphosphonate; Rhizocticin B; 2-Oxo-4-phosphonobutanoate; FR 900098; Formylphosphonate; Rhizocticin A; Phosphonoformyl-CMP; 2-Phosphinomethylmalate; Deamino-alpha-keto-demethylphosphinothricin; N-Acetyldemethylphosphinothricin; N-Acetyldemethylphosphinothricin tripeptide; N-Acetylbialaphos; N-Acetylphosphinothricin; Rhizocticin C; Rhizocticin D; Demethylphosphinothricin; Methylphosphonate; alpha-D-Ribose 1-methylphosphonate 5-triphosphate; alpha-D-Ribose 1-methylphosphonate 5-phosphate; alpha-D-Ribose 1,2-cyclic phosphate 5-phosphate; D-Ribose 2,5-bisphosphate; 3-Phosphinomethylmalate; 2-Acetamidoethylphosphonate; N-Ethylacetamide; (R)-2-(Phosphonomethyl)malate; (1R)-(2-Amino-1-hydroxyethyl)phosphonate

Related pathways
Glycolysis / Gluconeogenesis; Pentose phosphate pathway; Glycine, serine and threonine metabolism
